(S)-3-hydroxy-3-methylglutaryl-CoA degradation in Cepphus grylle

Class: Metabolic intermediate metabolism. Proteins placed by automatic annotation (unreviewed entries).

Sub-pathway: acetoacetate from (S)-3-hydroxy-3-methylglutaryl-CoA
Step 1 of 1: hydroxymethylglutaryl-CoA lyase (EC 4.1.3.4). Genes: Hmgcll1 (CEPGRY_R12935, A0A7L3RC41), Hmgcl (CEPGRY_R12525, A0A7L3S006)
  (3S)-3-hydroxy-3-methylglutaryl-CoA = acetoacetate + acetyl-CoA [RHEA:24404]
